Organism: Rattus norvegicus

Inferred computationally, by protein orthology, from the curated human pathway; names of forms and residue numbers follow that pathway's proteins.

Steps in order:

(1) G alpha-olf:GTP binds to Gi alpha1:GTP:adenylate cyclase complex
G alpha-olf:GTP + G-protein alpha (i):GTP:Adenylate cyclase → (Gi alpha1:GTP:Adenylate cyclase):(G alpha-olf:GTP)
Takes place in: plasma membrane
Where:
  G alpha-olf:GTP = complex of GNAL, GTP
  G-protein alpha (i):GTP:Adenylate cyclase = complex of G alpha (i): GTP, Adenylate cyclase (Mg2+ cofactor)
  G alpha (i): GTP = complex of GTP, G alpha (i)
  G alpha (i) = any of Gnai3, Gnai1, Gnai2, Gnat3
  Adenylate cyclase (Mg2+ cofactor) = complex of 2 Mg2+, Adenylate cyclase
  Adenylate cyclase = any of ADCY2, Adcy3, ADCY4, ADCY6, ADCY7, ADCY9, ADCY1, ADCY5, ADCY8
  (Gi alpha1:GTP:Adenylate cyclase):(G alpha-olf:GTP) = complex of G alpha-olf:GTP, G-protein alpha (i):GTP:Adenylate cyclase
References, PMID: 17230639, 1658606, 9865521
Next: step 2

(2) Adenylate cyclase increases the GTPase activity of G alpha-olf
(Gi alpha1:GTP:Adenylate cyclase):(G alpha-olf:GTP) [plasma membrane] → (Gi alpha1:GTP:Adenylate cyclase):(G alpha-olf:GDP) [plasma membrane] + Pi [cytosol]
Enzyme or catalyst: (Gi alpha1:GTP:Adenylate cyclase):(G alpha-olf:GTP) [plasma membrane], GTPase activity (active unit: G alpha-olf:GTP) (EC 3.6.5.-)
Where:
  (Gi alpha1:GTP:Adenylate cyclase):(G alpha-olf:GDP) = complex of G-protein alpha (i):GTP:Adenylate cyclase, G alpha-olf:GDP complex
  G alpha-olf:GDP complex = complex of GNAL, GDP
References, PMID: 7937899
Next: step 3

(3) Adenylate cyclase increases the GTPase activity of Gi alpha
(Gi alpha1:GTP:Adenylate cyclase):(G alpha-olf:GTP) [plasma membrane] → (Gi alpha1:GDP:Adenylate cyclase):(G alpha-olf:GDP) [plasma membrane] + Pi [cytosol]
Enzyme or catalyst: (Gi alpha1:GTP:Adenylate cyclase):(G alpha-olf:GTP) [plasma membrane], GTPase activity (active unit: Gnai1) (EC 3.6.5.-)
Where:
  (Gi alpha1:GDP:Adenylate cyclase):(G alpha-olf:GDP) = complex of Adenylate cyclase (Mg2+ cofactor), G-protein alpha (i):GDP, G alpha-olf:GDP complex
  G-protein alpha (i):GDP = complex of GDP, G alpha (i)
References, PMID: 7937899
Next: step 4

(4) Dissociation of the Gi alpha:G olf complex
(Gi alpha1:GDP:Adenylate cyclase):(G alpha-olf:GDP) → Adenylate cyclase (Mg2+ cofactor) + G-protein alpha (i):GDP + G alpha-olf:GDP complex
Takes place in: plasma membrane
References, PMID: 7937899

Genes (14): Adcy1, Adcy2, Adcy3, Adcy4, Adcy5, Adcy6, Adcy7, Adcy8, Adcy9, Gnai1, Gnai2, Gnai3, Gnal, Gnat3

Name of the pathway: Adenylate cyclase inhibitory pathway
Reactome R-RNO-170670; GO: adenylate cyclase-inhibiting G protein-coupled receptor signaling pathway (GO:0007193)

Part of: Activation of GABAB receptors; G-protein mediated events

References, PMID: 8327893, 14993377